EMBL GEMs Ensifer sojae CCBAU 05684: Inorganic Ion Transport and Metabolism
Organism: Ensifer sojae CCBAU 05684
39 reactions and 37 genes.
The model file names no subsystems; reactions are grouped by the subsystem or pathway that their identifiers have in BiGG, VMH, KEGG or MetaCyc, so a group may be only a fragment of its pathway.

1. Calcium / sodium antiporter (1:1)
   Calcium [cytosol] + Sodium [periplasm] <=> Sodium [cytosol] + Calcium [periplasm]
   Genes: WP_083846275.1

2. Chloride transport out via proton antiport (2:1) (periplasm)
   H+ [cytosol] + 2 Chloride [periplasm] => 2 Chloride [cytosol] + H+ [periplasm]
   Genes: WP_034852296.1

3. Cuprous Oxidase (Cu+1), EC 1.16.3
   4 Cu+ + 4 H+ + O2 => 4 Cu2+ + 2 H2O  (periplasm)
   Genes: WP_034854204.1 or WP_034855254.1

4. Copper transport in via permease (no H+)
   Cu2+ [periplasm] => Cu2+ [cytosol]

5. Copper (Cu+2) ABC transporter (periplasm), EC 3.6.3.4
   ATP [cytosol] + Cu2+ [cytosol] + H2O [cytosol] => ADP [cytosol] + H+ [cytosol] + Phosphate [cytosol] + Cu2+ [periplasm]
   Genes: WP_034853301.1

6. Mercury (Hg+2) ABC transporter (periplasm)
   ATP [cytosol] + H2O [cytosol] + Hg2+ [cytosol] => ADP [cytosol] + H+ [cytosol] + Phosphate [cytosol] + Hg2+ [periplasm]
   Genes: WP_034853301.1

7. Mercury (Hg+2) transport out via proton antiport (periplasm)
   Hg2+ [cytosol] + H+ [periplasm] => H+ [cytosol] + Hg2+ [periplasm]
   Genes: WP_034851645.1

8. Magnesium (+2) transport in via diffusion
   Magnesium [periplasm] => Magnesium [cytosol]
   Genes: WP_034853638.1

9. Magnesium (Mg+2) ABC transporter (ubtake, periplasm), EC 3.6.3.2
   ATP [cytosol] + H2O [cytosol] + Magnesium [periplasm] => ADP [cytosol] + H+ [cytosol] + Magnesium [cytosol] + Phosphate [cytosol]
   Genes: WP_034851951.1

10. Molybdate transport via ABC system (periplasm), EC 3.6.3.29
   ATP [cytosol] + H2O [cytosol] + Molybdate [periplasm] => ADP [cytosol] + H+ [cytosol] + Molybdate [cytosol] + Phosphate [cytosol]
   Genes: (WP_034855864.1 and WP_034855868.1 and WP_085939095.1) or (WP_034851384.1 and WP_034855452.1 and WP_034855454.1 and WP_034855457.1)

11. Sodium proton antiporter (H:NA is 2) (periplasm)
   Sodium [cytosol] + 2 H+ [periplasm] => 2 H+ [cytosol] + Sodium [periplasm]
   Genes: WP_034851971.1

12. Sodium transport out via proton antiport (cytoplasm to periplasm)
   Sodium [cytosol] + H+ [periplasm] => H+ [cytosol] + Sodium [periplasm]
   Genes: WP_083846139.1

13. Ammonia reversible transport (periplasm)
   Ammonium [periplasm] <=> Ammonium [cytosol]
   Genes: WP_034852966.1 (can also be spontaneous)

14. O2 transport via diffusion (periplasm)
   O2 [periplasm] <=> O2 [cytosol]
   Genes: none (spontaneous)

15. Salmochelin S4 Fe III transport via ABC system periplasm
   ATP [cytosol] + H2O [cytosol] + Salmochelin-S4-Fe-III [periplasm] => ADP [cytosol] + H+ [cytosol] + Phosphate [cytosol] + Salmochelin-S4-Fe-III [cytosol]

16. Salmochelin S4 Fe III reduction Fe III unloading
   FADH2 + 2 Salmochelin-S4-Fe-III => FAD + 2 Fe2+ + 2 H+ + 2 Salmochelin-S4  (cytosol)

17. Iron (Fe+2) transport out via proton antiport (periplasm)
   Fe2+ [cytosol] + H+ [periplasm] => H+ [cytosol] + Fe2+ [periplasm]
   Genes: WP_034851645.1

18. Iron (II) transport via ABC system (periplasm)
   ATP [cytosol] + H2O [cytosol] + Fe2+ [periplasm] => ADP [cytosol] + Fe2+ [cytosol] + H+ [cytosol] + Phosphate [cytosol]
   Genes: WP_034852906.1 or WP_034856186.1

19. Ferroxidase, EC 1.16.3.1
   4 Fe2+ + 4 H+ + O2 => 4 Fe3+ + 2 H2O  (periplasm)
   Genes: WP_034854204.1 or WP_034855254.1

20. Iron (III) transport via ABC system (periplasm to cytoplasm), EC 3.6.3.30
   ATP [cytosol] + H2O [cytosol] + Fe3+ [periplasm] => ADP [cytosol] + Fe3+ [cytosol] + H+ [cytosol] + Phosphate [cytosol]
   Genes: WP_034851933.1 and WP_034852005.1 and WP_034857721.1

21. Salmochelin S4 transport secretion periplasm
   H+ [periplasm] + Salmochelin-S4 [periplasm] => H+ [cytosol] + Salmochelin-S4 [extracellular space]

22. Sulfate transport via ABC system (periplasm), EC 3.6.3.25
   ATP [cytosol] + H2O [cytosol] + Sulfate [periplasm] => ADP [cytosol] + H+ [cytosol] + Phosphate [cytosol] + Sulfate [cytosol]
   Genes: (WP_034855864.1 and WP_034855868.1 and WP_085939095.1) or (WP_034851384.1 and WP_034855452.1 and WP_034855454.1 and WP_034855457.1) or (WP_034855452.1 and WP_034855454.1 and WP_034855457.1 and WP_034858357.1)

23. Thiosulfate transport via ABC system (periplasm), EC 3.6.3.25
   ATP [cytosol] + H2O [cytosol] + Thiosulfate [periplasm] => ADP [cytosol] + H+ [cytosol] + Phosphate [cytosol] + Thiosulfate [cytosol]
   Genes: (WP_034851384.1 and WP_034855452.1 and WP_034855454.1 and WP_034855457.1) or (WP_034855452.1 and WP_034855454.1 and WP_034855457.1 and WP_034858357.1)

24. Cadmium (Cd+2) ABC transporter (periplasm), EC 3.6.3.46
   ATP [cytosol] + Cadmium [cytosol] + H2O [cytosol] => ADP [cytosol] + H+ [cytosol] + Phosphate [cytosol] + Cadmium [periplasm]
   Genes: WP_034853301.1

25. Cadmium (+2) transport in via permease (no H+)
   Cadmium [periplasm] => Cadmium [cytosol]

26. Cadmium (Cd+2) transport out via proton antiport (periplasm)
   Cadmium [cytosol] + H+ [periplasm] => H+ [cytosol] + Cadmium [periplasm]
   Genes: WP_034851645.1 or WP_034855543.1

27. Cobalt (Co+2) ABC transporter (periplasm)
   ATP [cytosol] + Co2+ [cytosol] + H2O [cytosol] => ADP [cytosol] + H+ [cytosol] + Phosphate [cytosol] + Co2+ [periplasm]
   Genes: WP_034853301.1 or WP_034857113.1

28. Cobalt transport in via permease (no H+)
   Co2+ [periplasm] => Co2+ [cytosol]
   Genes: WP_034853638.1

29. Cobalt (Co+2) transport out via proton antiport (periplasm)
   Co2+ [cytosol] + H+ [periplasm] => H+ [cytosol] + Co2+ [periplasm]
   Genes: WP_034851645.1 or WP_034855543.1

30. Potassium transport in via proton symport (periplasm)
   H+ [periplasm] + Potassium [periplasm] => H+ [cytosol] + Potassium [cytosol]
   Genes: WP_034852130.1 or WP_034854690.1 or (WP_034854690.1 and WP_034856693.1)

31. Potassium transport out via proton antiport (periplasm)
   Potassium [cytosol] + H+ [periplasm] => H+ [cytosol] + Potassium [periplasm]
   Genes: WP_034852079.1 or WP_083846139.1

32. Manganese (Mn+2) transport out via proton antiport (periplasm)
   Mn2+ [cytosol] + H+ [periplasm] => H+ [cytosol] + Mn2+ [periplasm]
   Genes: WP_034851645.1 or WP_034855543.1

33. Manganese Mn2 transport via ABC system periplasm, EC 3.6.3.35
   ATP [cytosol] + H2O [cytosol] + Mn2+ [periplasm] => ADP [cytosol] + H+ [cytosol] + Mn2+ [cytosol] + Phosphate [cytosol]
   Genes: WP_034853051.1 and WP_034853052.1 and WP_034853058.1 and WP_034853060.1

34. Nickle (Ni+2) ABC transporter (periplasm), EC 3.6.3.24
   ATP [cytosol] + H2O [cytosol] + Nickel [cytosol] => ADP [cytosol] + H+ [cytosol] + Phosphate [cytosol] + Nickel [periplasm]
   Genes: WP_034853301.1

35. Nickel (+2) transport in via permease (no H+)
   Nickel [periplasm] => Nickel [cytosol]
   Genes: WP_034853638.1

36. Nickle (Ni+2) transport out via proton antiport (periplasm)
   Nickel [cytosol] + H+ [periplasm] => H+ [cytosol] + Nickel [periplasm]
   Genes: WP_034851645.1 or WP_034855543.1

37. Zinc (Zn+2) ABC transporter, efflux (periplasm), EC 3.6.3.5
   ATP [cytosol] + H2O [cytosol] + Zinc [cytosol] => ADP [cytosol] + H+ [cytosol] + Phosphate [cytosol] + Zinc [periplasm]
   Genes: WP_034853301.1

38. Zinc (Zn+2) transport via ABC system (periplasm), EC 3.6.3.5
   ATP [cytosol] + H2O [cytosol] + Zinc [periplasm] => ADP [cytosol] + H+ [cytosol] + Phosphate [cytosol] + Zinc [cytosol]
   Genes: WP_034850489.1 and WP_034850491.1 and WP_034850493.1

39. Zinc (Zn+2) transport out via proton antiport (periplasm)
   Zinc [cytosol] + H+ [periplasm] => H+ [cytosol] + Zinc [periplasm]
   Genes: WP_034851645.1 or WP_034855543.1